EMBL GEMs Mycobacterium koreense KCTC 19819: genome-scale metabolic model of Mycobacterium koreense KCTC 19819
Built automatically with CarveMe from the RefSeq genome (Machado et al. 2018, PMID 30192979).

The model has 1204 reactions, 902 metabolites and 705 genes. Metabolites by compartment: cytosol 725, periplasm 90, extracellular space 87.
The model file names no subsystems; reactions are grouped by the subsystem or pathway that their identifiers have in BiGG, VMH, KEGG or MetaCyc, so a group may be only a fragment of its pathway.

Subsystems (reactions, genes):
- Cofactor and Prosthetic Group Biosynthesis: 118, 93
- Exchange and demand reactions: 89, 0
- Glycerophospholipid metabolism: 87, 22
- Cell Envelope Biosynthesis: 79, 44
- Nucleotide Salvage Pathway: 71, 46
- Transport, Inner Membrane: 68, 10
- Alternate Carbon Metabolism: 65, 48
- Membrane Lipid Metabolism: 46, 34
- Transport: 44, 31
- Inorganic Ion Transport and Metabolism: 28, 18
- Arginine and proline metabolism: 22, 21
- Transport, extracellular: 22, 11
- Purine and Pyrimidine Biosynthesis: 20, 24
- Methionine Metabolism: 20, 14
- Glycolysis / Gluconeogenesis: 20, 24
- Tyrosine, Tryptophan, and Phenylalanine Metabolism: 19, 16
- Oxidative Phosphorylation: 19, 51
- Valine, leucine, and isoleucine metabolism: 17, 16
- Transport, Outer Membrane Porin: 17, 0
- Fatty Acid Metabolism: 15, 9
- Pyruvate metabolism: 14, 14
- Reactions with no subsystem: 14, 11
- Citric Acid Cycle: 13, 21
- Membrane Metabolism: 13, 3
- Threonine and Lysine Metabolism: 12, 14
- Folate Metabolism: 12, 10
- Histidine metabolism: 10, 12
- Nitrogen metabolism: 9, 12
- Pentose phosphate pathway: 8, 9
- Anaplerotic Reactions: 8, 7
- Vitamins and Cofactor Biosynthesis: 7, 4
- Cysteine Metabolism: 7, 12
- Alanine and Aspartate Metabolism: 7, 8
- Redox Metabolism: 7, 10
- Sulfur metabolism: 7, 4
- Aromatic Compound degradation: 7, 3
- Carbohydrates and related molecules: 6, 3
- Lysine metabolism: 6, 4
- Glycine and Serine Metabolism: 6, 6
- Fatty acid activation: 6, 9
- Glutamate metabolism: 6, 6
- Aromatic Compounds Degradation, B Ketoadipate pathway: 5, 1
- Lipids: 5, 5
- Methylglyoxal Metabolism: 5, 7
- 4 hydroxyphenylacetate catabolism: 5, 2
- Valine, leucine and isoleucine degradation: 5, 4
- TCA cycle: 4, 3
- Other Amino Acid Metabolism: 4, 2
- Polyprenyl Metabolism: 4, 1
- Fatty Acid Degradation: 3, 9
- Propanoate metabolism: 3, 10
- Putative Transporters: 3, 0
- Membrane bioenergetics: 3, 2
- Nucleotide Metabolism: 2, 2
- Purine synthesis: 2, 1
- Thiamine metabolism: 2, 2
- Glycerolipid metabolism: 2, 3
- Glycine, serine and threonine metabolism: 2, 3
- Alternate Carbon and Nitrogen source, Amines and Polyamines Metabolism: 2, 3
- Purine metabolism: 2, 1
- Riboflavin metabolism: 2, 2
- Phosphate and sulfur: 2, 1
- Glyoxylate and dicarboxylate metabolism: 2, 4
- Glyoxylate Metabolism: 2, 1
- Glutathione metabolism: 2, 2
- Tyrosine metabolism: 2, 3
- Channel-type facilitator: 2, 4
- Sugar Metabolism: 2, 2
- NAD Metabolism: 2, 1
- Biomass and maintenance functions: 2, 3
- Amino Acid Metabolism: 2, 4
- Gluconeogenesis: 2, 4
- Phenylalanine metabolism: 2, 1
- Transport, Outer Membrane: 2, 0
- Respiration: 2, 2
- Cofactor Metabolism: 2, 2
- Benzoate degradation: 1, 3
- Urea cycle and metabolism of amino groups: 1, 1
- Aminosugars metabolism: 1, 1
- Transport of unknown mechanism: 1, 0
- Coenzymes and prosthetic groups: 1, 1
- IMP Biosynthesis: 1, 3
- Murein Recycling: 1, 2
- Ubiquinone Biosynthesis: 1, 1
- beta-Alanine metabolism: 1, 0
- Pyrimidine metabolism: 1, 1
- Folate biosynthesis: 1, 0
- UTP/CTP de novo Synthesis: 1, 1
- Fatty acid synthesis: 1, 0
- Methane metabolism: 1, 1
- Respiratory chain: 1, 2
- Galactose metabolism: 1, 0
- One carbon pool by folate: 1, 1
- Butanoate metabolism: 1, 3
- Terpenoid backbone biosynthesis: 1, 1
- Glycine, serine, alanine, and threonine metabolism: 1, 1
- Starch and sucrose metabolism: 1, 1
- Fructose and mannose metabolism: 1, 1
- Inositol phosphate metabolism: 1, 1
- 1 2 Propanediol Catabolism: 1, 1
- Inositol Metabolism: 1, 1
- Nicotinate and nicotinamide metabolism: 1, 1
- Other: 1, 0
- Nitrite metabolism: 1, 1
- Central Metabolism: 1, 2
- Photorespiration/Glyoxylate Degredation: 1, 0
- CoA Biosynthesis: 1, 1
- Nucleotides: 1, 2
- Alanine, aspartate and glutamate metabolism: 1, 0
- Energy Metabolism: 1, 1
- Cofactor and Prosthetic Group Metabolism: 1, 4
- Tryptophan metabolism: 1, 1
- Nucleotides and nucleic acids: 1, 1
- Aromatic Compounds Degradation, Toluene Pathway: 1, 2

Biomass reaction Biomass reaction: 0.000215957 10-Formyltetrahydrofolate + 0.497466 L-Alanine + 0.000215957 S-Adenosyl-L-methionine + 0.286451 L-Arginine + 0.233442 L-Asparagine + 0.233442 L-Aspartate + 52.4155 ATP + 0.00504062 Calcium + 0.00504062 Chloride + 0.000557809 Coenzyme A + 9.68419e-05 Co2+ + 0.129292 CTP + 0.000686609 Cu2+ + 0.0886878 L-Cysteine + 0.0253397 DATP + 0.0261638 DCTP + 0.0261638 DGTP + 0.0253397 DTTP + 0.000215957 Flavin adenine dinucleotide oxidized + 0.00650293 Fe2+ + 0.00756142 Fe3+ + 0.254849 L-Glutamine + 0.254849 L-Glutamate + 0.59329 Glycine + 0.208303 GTP + 47.0666 H2O + 0.0917461 L-Histidine + 0.281354 L-Isoleucine + 0.189029 Potassium + 0.436303 L-Leucine + 0.332324 L-Lysine + 0.148832 L-Methionine + 0.00840103 Magnesium + 0.000215957 5,10-Methylenetetrahydrofolate + 0.000669178 Mn2+ + 9.68419e-05 Menaquinol 8 + 0.00177318 Nicotinamide adenine dinucleotide + 0.000432883 Nicotinamide adenine dinucleotide phosphate + 0.179414 L-Phenylalanine + 0.214074 L-Proline + 0.000215957 Pyridoxal 5'-phosphate + 0.000215957 Riboflavin + 0.208977 L-Serine + 0.004201 Sulfate + 0.000215957 5,6,7,8-Tetrahydrofolate + 0.000215957 Thiamine diphosphate + 0.245675 L-Threonine + 0.0550478 L-Tryptophan + 0.133541 L-Tyrosine + 0.0968419 Undecaprenyl-diphospho-N-acetylmuramoyl-(N-acetylglucosamine)-L-ala-D-glu-meso-2,6-diaminopimeloyl-D-ala-D-ala + 0.139553 UTP + 0.409798 L-Valine + 0.000330231 Zinc => 52.2462 ADP + 52.2462 H+ + 52.242 Phosphate + 0.749462 Diphosphate